Pathway: Lysine degradation - Paracoccus fistulariae
KEGG pathway pfis00310
Organism: Paracoccus fistulariae (Prokaryotes > Bacteria > Alphaproteobacteria > Paracoccus)
Derived from the reference map by orthology, which does not show that the pathway is active here.
Only part of this genome's gene assignments is listed here.
Class: Metabolism > Amino acid metabolism

Reactions
  Glutaryl-CoA => Crotonoyl-CoA. Glutaryl-CoA + Electron-transferring flavoprotein <=> Crotonoyl-CoA + Reduced electron-transferring flavoprotein + CO2 (R02488, EC 1.3.8.6). Catalysed by glutaryl-CoA dehydrogenase: JHX87_14930.
  Crotonoyl-CoA => (S)-3-Hydroxybutanoyl-CoA. (S)-3-Hydroxybutanoyl-CoA <=> Crotonoyl-CoA + H2O (R03026, EC 4.2.1.17). Catalysed by 3-hydroxyacyl-CoA dehydrogenase / enoyl-CoA hydratase / 3-hydroxybutyryl-CoA epimerase: JHX87_04835.
  (S)-3-Hydroxybutanoyl-CoA <=> Acetoacetyl-CoA. (S)-3-Hydroxybutanoyl-CoA + NAD+ <=> Acetoacetyl-CoA + NADH + H+ (R01975, EC 1.1.1.35). Catalysed by 3-hydroxyacyl-CoA dehydrogenase / enoyl-CoA hydratase / 3-hydroxybutyryl-CoA epimerase: JHX87_04835.
  Acetoacetyl-CoA => Acetyl-CoA. 2 Acetyl-CoA <=> CoA + Acetoacetyl-CoA (R00238, EC 2.3.1.9). Catalysed by acetyl-CoA C-acetyltransferase: JHX87_01050, JHX87_04830, JHX87_06510, JHX87_11415, JHX87_14275.
  [Dihydrolipoyllysine-residue succinyltransferase] S-glutaryldihydrolipoyllysine => Glutaryl-CoA. Glutaryl-CoA + Enzyme N6-(dihydrolipoyl)lysine <=> CoA + [Dihydrolipoyllysine-residue succinyltransferase] S-glutaryldihydrolipoyllysine (R02571, EC 2.3.1.61). Catalysed by 2-oxoglutarate dehydrogenase E2 component (dihydrolipoamide succinyltransferase): odhB (JHX87_05270).
  Enzyme N6-(dihydrolipoyl)lysine => Enzyme N6-(lipoyl)lysine. Enzyme N6-(dihydrolipoyl)lysine + NAD+ <=> Enzyme N6-(lipoyl)lysine + NADH + H+ (R07618, EC 1.8.1.4). Catalysed by dihydrolipoyl dehydrogenase: lpdA (JHX87_04150), lpdA (JHX87_05285), lpdA (JHX87_06550).
  D-Lysine <=> 6-Amino-2-oxohexanoate. D-Lysine + 2-Oxo acid <=> 6-Amino-2-oxohexanoate + D-Amino acid (R02851, EC 2.6.1.21). Catalysed by D-alanine transaminase: JHX87_05085.
  4-Trimethylammoniobutanal => 4-Trimethylammoniobutanoate. 4-Trimethylammoniobutanal + NAD+ + H2O <=> 4-Trimethylammoniobutanoate + NADH + H+ (R03283, EC 1.2.1.3). Catalysed by aldehyde dehydrogenase (NAD+): JHX87_02985, JHX87_13230, JHX87_15040.
